Organism: Aerococcus sanguinicola. Proteins placed by automatic annotation (unreviewed entries).

Sub-pathway: phosphatidylglycerol from CDP-diacylglycerol
Step 1 of 2: CDP-diacylglycerol--glycerol-3-phosphate 1-phosphatidyltransferase (EC 2.7.8.5). Genes: AWM72_01315 (A0A109REI7)
  a CDP-1,2-diacyl-sn-glycerol + sn-glycerol 3-phosphate = a 1,2-diacyl-sn-glycero-3-phospho-(1'-sn-glycero-3'-phosphate) + CMP + H(+) [RHEA:12593]

Pathway: phosphatidylglycerol biosynthesis (phospholipid metabolism) in Aerococcus sanguinicola.
